Glutathione metabolism in Arthrobacter mobilis

Class: Sulfur metabolism. Proteins placed by automatic annotation (unreviewed entries).

Member: glutathione gamma-glutamate hydrolase (EC 3.4.19.13); gamma-glutamyltransferase (EC 2.3.2.2). Genes: ggt (HGG74_18035, A0A7X6QM54)
  glutathione + H2O = L-cysteinylglycine + L-glutamate [RHEA:28807]
  an N-terminal (5-L-glutamyl)-[peptide] + an alpha-amino acid = 5-L-glutamyl amino acid + an N-terminal L-alpha-aminoacyl-[peptide] [RHEA:23904]
  an S-substituted glutathione + H2O = an S-substituted L-cysteinylglycine + L-glutamate [RHEA:59468]
